Regulon: Thhalv10016028m.g targets
Species: Eutrema salsugineum
Database: PlantRegMap
Method: promoter scan with the factor's binding motif, no further support

Genes with the motif in their promoter (278):
Thhalv10017322m.g, Thhalv10008536m.g, Thhalv10010942m.g, Thhalv10026700m.g, Thhalv10001094m.g, Thhalv10018976m.g, Thhalv10022152m.g, Thhalv10020721m.g, Thhalv10016383m.g, Thhalv10029190m.g, Thhalv10007766m.g, Thhalv10012980m.g, Thhalv10017264m.g, Thhalv10001324m.g, Thhalv10008383m.g, Thhalv10009951m.g, Thhalv10008981m.g, Thhalv10010051m.g, Thhalv10024358m.g, Thhalv10025248m.g, Thhalv10001485m.g, Thhalv10027885m.g, Thhalv10018859m.g, Thhalv10028119m.g, Thhalv10017496m.g,
Thhalv10022397m.g, Thhalv10004832m.g, Thhalv10002079m.g, Thhalv10024549m.g, Thhalv10014403m.g, Thhalv10004597m.g, Thhalv10015665m.g, Thhalv10028538m.g, Thhalv10011497m.g, Thhalv10029285m.g, Thhalv10016808m.g, Thhalv10011184m.g, Thhalv10000242m.g, Thhalv10018242m.g, Thhalv10009644m.g, Thhalv10000963m.g, Thhalv10029222m.g, Thhalv10008172m.g, Thhalv10020561m.g, Thhalv10013255m.g, Thhalv10009947m.g, Thhalv10020967m.g, Thhalv10029307m.g, Thhalv10014658m.g, Thhalv10014772m.g,
Thhalv10023609m.g, Thhalv10008637m.g, Thhalv10001621m.g, Thhalv10023767m.g, Thhalv10007880m.g, Thhalv10014061m.g, Thhalv10002005m.g, Thhalv10029027m.g, Thhalv10010331m.g, Thhalv10029344m.g, Thhalv10014497m.g, Thhalv10011579m.g, Thhalv10001752m.g, Thhalv10014686m.g, Thhalv10024830m.g, Thhalv10008987m.g, Thhalv10021509m.g, Thhalv10014713m.g, Thhalv10012121m.g, Thhalv10001692m.g, Thhalv10026731m.g, Thhalv10014907m.g, Thhalv10019680m.g, Thhalv10021774m.g, Thhalv10008025m.g,
Thhalv10027295m.g, Thhalv10017384m.g, Thhalv10013240m.g, Thhalv10012279m.g, Thhalv10000983m.g, Thhalv10011139m.g, Thhalv10012950m.g, Thhalv10011775m.g, Thhalv10020989m.g, Thhalv10028954m.g, Thhalv10027663m.g, Thhalv10008311m.g, Thhalv10006371m.g, Thhalv10014581m.g, Thhalv10004423m.g, Thhalv10005499m.g, Thhalv10007139m.g, Thhalv10028513m.g, Thhalv10023827m.g, Thhalv10010381m.g, Thhalv10003233m.g, Thhalv10012720m.g, Thhalv10002412m.g, Thhalv10017866m.g, Thhalv10009763m.g,
Thhalv10019836m.g, Thhalv10010747m.g, Thhalv10018151m.g, Thhalv10028408m.g, Thhalv10023338m.g, Thhalv10023346m.g, Thhalv10003675m.g, Thhalv10027623m.g, Thhalv10001714m.g, Thhalv10006670m.g, Thhalv10006224m.g, Thhalv10024260m.g, Thhalv10024410m.g, Thhalv10009716m.g, Thhalv10001407m.g, Thhalv10026048m.g, Thhalv10004883m.g, Thhalv10018738m.g, Thhalv10019721m.g, Thhalv10009679m.g, Thhalv10023452m.g, Thhalv10006867m.g, Thhalv10012945m.g, Thhalv10026327m.g, Thhalv10028248m.g,
Thhalv10008740m.g, Thhalv10022109m.g, Thhalv10014227m.g, Thhalv10028803m.g, Thhalv10027969m.g, Thhalv10021458m.g, Thhalv10017045m.g, Thhalv10028400m.g, Thhalv10022312m.g, Thhalv10004387m.g, Thhalv10016961m.g, Thhalv10003563m.g, Thhalv10014762m.g, Thhalv10027977m.g, Thhalv10021488m.g, Thhalv10016962m.g, Thhalv10009443m.g, Thhalv10022874m.g, Thhalv10020503m.g, Thhalv10008371m.g, Thhalv10021831m.g, Thhalv10011768m.g, Thhalv10001848m.g, Thhalv10018219m.g, Thhalv10009545m.g,
Thhalv10011411m.g, Thhalv10001730m.g, Thhalv10006443m.g, Thhalv10010294m.g, Thhalv10008927m.g, Thhalv10019725m.g, Thhalv10002185m.g, Thhalv10026003m.g, Thhalv10002382m.g, Thhalv10016786m.g, Thhalv10026488m.g, Thhalv10004441m.g, Thhalv10025602m.g, Thhalv10028098m.g, Thhalv10026028m.g, Thhalv10023895m.g, Thhalv10012679m.g, Thhalv10008553m.g, Thhalv10007089m.g, Thhalv10022573m.g, Thhalv10008757m.g, Thhalv10018776m.g, Thhalv10020636m.g, Thhalv10015601m.g, Thhalv10011838m.g,
Thhalv10019076m.g, Thhalv10012450m.g, Thhalv10025362m.g, Thhalv10023543m.g, Thhalv10011231m.g, Thhalv10017984m.g, Thhalv10026122m.g, Thhalv10012240m.g, Thhalv10006265m.g, Thhalv10020934m.g, Thhalv10001499m.g, Thhalv10025544m.g, Thhalv10027589m.g, Thhalv10025011m.g, Thhalv10013273m.g, Thhalv10029123m.g, Thhalv10019733m.g, Thhalv10026151m.g, Thhalv10013079m.g, Thhalv10019723m.g, Thhalv10002275m.g, Thhalv10022009m.g, Thhalv10016651m.g, Thhalv10019058m.g, Thhalv10028521m.g,
Thhalv10024133m.g, Thhalv10005785m.g, Thhalv10005619m.g, Thhalv10012488m.g, Thhalv10010203m.g, Thhalv10024627m.g, Thhalv10019785m.g, Thhalv10009908m.g, Thhalv10014094m.g, Thhalv10006720m.g, Thhalv10026555m.g, Thhalv10019924m.g, Thhalv10004568m.g, Thhalv10022955m.g, Thhalv10004641m.g, Thhalv10015360m.g, Thhalv10001544m.g, Thhalv10016594m.g, Thhalv10003969m.g, Thhalv10003656m.g, Thhalv10002568m.g, Thhalv10009707m.g, Thhalv10004098m.g, Thhalv10003785m.g, Thhalv10012885m.g,
Thhalv10024163m.g, Thhalv10021002m.g, Thhalv10015705m.g, Thhalv10000779m.g, Thhalv10016800m.g, Thhalv10006974m.g, Thhalv10019015m.g, Thhalv10029124m.g, Thhalv10019211m.g, Thhalv10014136m.g, Thhalv10010357m.g, Thhalv10011192m.g, Thhalv10017231m.g, Thhalv10006246m.g, Thhalv10010128m.g, Thhalv10021476m.g, Thhalv10003617m.g, Thhalv10015522m.g, Thhalv10019874m.g, Thhalv10002546m.g, Thhalv10008700m.g, Thhalv10004187m.g, Thhalv10027768m.g, Thhalv10009837m.g, Thhalv10016267m.g,
Thhalv10015233m.g, Thhalv10028132m.g, Thhalv10028853m.g, Thhalv10020942m.g, Thhalv10028517m.g, Thhalv10020631m.g, Thhalv10000072m.g, Thhalv10001610m.g, Thhalv10025801m.g, Thhalv10019032m.g, Thhalv10025933m.g, Thhalv10003310m.g, Thhalv10028002m.g, Thhalv10016127m.g, Thhalv10026720m.g, Thhalv10016813m.g, Thhalv10018425m.g, Thhalv10021153m.g, Thhalv10007113m.g, Thhalv10010610m.g, Thhalv10020241m.g, Thhalv10021626m.g, Thhalv10006672m.g, Thhalv10005443m.g, Thhalv10016147m.g,
Thhalv10018607m.g, Thhalv10020412m.g, Thhalv10025092m.g
